MapMan bin: Phytohormone action > brassinosteroid > perception and signal transduction > receptor complex
Species: Setaria viridis
Database: MapMan bin assignment (PLAZA 5.0)
Identifier: 11.3.2.1
Parent bin: Phytohormone action > brassinosteroid > perception and signal transduction
Child terms with annotated genes: Phytohormone action > brassinosteroid > perception and signal transduction > receptor complex > receptor protein kinase (BRI/BRL) (4); Phytohormone action > brassinosteroid > perception and signal transduction > receptor complex > co-receptor protein kinase (BAK/SERK) (3); Phytohormone action > brassinosteroid > perception and signal transduction > receptor complex > receptor kinase inhibitor (BKI) (2); Phytohormone action > brassinosteroid > perception and signal transduction > receptor complex > signalling protein kinase (BSK) (5)

Phytohormone action > brassinosteroid > perception and signal transduction > receptor complex > receptor protein kinase (BRI/BRL) (4):
LOC117835550, LOC117844741, LOC117856790, LOC117860970

Phytohormone action > brassinosteroid > perception and signal transduction > receptor complex > co-receptor protein kinase (BAK/SERK) (3):
LOC117858673 LOC117860829 LOC117864462

Phytohormone action > brassinosteroid > perception and signal transduction > receptor complex > receptor kinase inhibitor (BKI) (2):
LOC117843152 LOC117861539

Phytohormone action > brassinosteroid > perception and signal transduction > receptor complex > signalling protein kinase (BSK) (5):
LOC117837786, LOC117840200, LOC117849713, LOC117838999, LOC117840332
